Pathway: RNA polymerase - Clostridium chauvoei
KEGG pathway cchv03020
Organism: Clostridium chauvoei (Prokaryotes > Bacteria > Clostridia > Clostridium)
Genes are placed on KEGG's reference pathway by orthology. The organism may not use every step.
Class: Genetic Information Processing > Transcription

Genes:
- BTM20_01125: DNA-directed RNA polymerase subunit beta [K03043; EC 2.7.7.6]
- BTM20_01130: DNA-directed RNA polymerase subunit beta' [K03046; EC 2.7.7.6]
- BTM20_01305: DNA-directed RNA polymerase subunit alpha [K03040; EC 2.7.7.6]
- BTM20_06550: DNA-directed RNA polymerase subunit omega [K03060; EC 2.7.7.6]
